Phenylalanine metabolism - Kocuria varians
KEGG pathway kvr00360
Organism: Kocuria varians (Prokaryotes > Bacteria > Actinomycetota > Kocuria)
The steps and any description are KEGG's general ones. This genome's genes are matched to them by orthology.
Class: Metabolism > Amino acid metabolism

## Phenylacetate degradation, phenylaxetate => acetyl-CoA/succinyl-CoA (module M00878, partly present)
1. Phenylacetic acid => Phenylacetyl-CoA. ATP + Phenylacetic acid + CoA <=> AMP + Diphosphate + Phenylacetyl-CoA (R02539, EC 6.2.1.30). Catalysed by phenylacetate-CoA ligase: paaK (CIB50_0000480).
2. Phenylacetyl-CoA => 2-(1,2-Epoxy-1,2-dihydrophenyl)acetyl-CoA. Phenylacetyl-CoA + Oxygen + NADPH + H+ <=> 2-(1,2-Epoxy-1,2-dihydrophenyl)acetyl-CoA + H2O + NADP+ (R09838, EC 1.14.13.149). Catalysed by ring-1,2-phenylacetyl-CoA epoxidase subunit PaaA: paaA (CIB50_0000482); ring-1,2-phenylacetyl-CoA epoxidase subunit PaaB: paaB (CIB50_0000483); ring-1,2-phenylacetyl-CoA epoxidase subunit PaaC: paaC (CIB50_0000484); ring-1,2-phenylacetyl-CoA epoxidase subunit PaaD: paaD (CIB50_0000485); ring-1,2-phenylacetyl-CoA epoxidase subunit PaaE: paaE (CIB50_0000486).
3. 2-(1,2-Epoxy-1,2-dihydrophenyl)acetyl-CoA => 2-Oxepin-2(3H)-ylideneacetyl-CoA. Reaction R09837. No gene is listed for this step.
4. 2-Oxepin-2(3H)-ylideneacetyl-CoA => 3-Oxo-5,6-dehydrosuberyl-CoA semialdehyde. 2-Oxepin-2(3H)-ylideneacetyl-CoA + H2O <=> 3-Oxo-5,6-dehydrosuberyl-CoA semialdehyde (R09836, EC 3.3.2.12). Catalysed by oxepin-CoA hydrolase / 3-oxo-5,6-dehydrosuberyl-CoA semialdehyde dehydrogenase: paaZ (CIB50_0000475).
5. 3-Oxo-5,6-dehydrosuberyl-CoA semialdehyde => 3-Oxo-5,6-dehydrosuberyl-CoA. 3-Oxo-5,6-dehydrosuberyl-CoA semialdehyde + NADP+ + H2O <=> 3-Oxo-5,6-dehydrosuberyl-CoA + NADPH + H+ (R09820, EC 1.2.1.91). Catalysed by oxepin-CoA hydrolase / 3-oxo-5,6-dehydrosuberyl-CoA semialdehyde dehydrogenase: paaZ.
6. 3-Oxo-5,6-dehydrosuberyl-CoA => 5-Carboxy-2-pentenoyl-CoA. Reaction R09839. No gene is listed for this step.
7. 5-Carboxy-2-pentenoyl-CoA => (3S)-3-Hydroxyadipyl-CoA. 5-Carboxy-2-pentenoyl-CoA + H2O <=> (3S)-3-Hydroxyadipyl-CoA (R06942, EC 4.2.1.17). Catalysed by enoyl-CoA hydratase: echA8_2 (CIB50_0000535).
8. (3S)-3-Hydroxyadipyl-CoA => 3-Oxoadipyl-CoA. (3S)-3-Hydroxyadipyl-CoA + NAD+ <=> 3-Oxoadipyl-CoA + NADH + H+ (R06941, EC 1.1.1.157). Catalysed by 3-hydroxybutyryl-CoA dehydrogenase: hbd_3 (CIB50_0001128), hbd_1 (CIB50_0000179), hbd_2 (CIB50_0000467).
9. 3-Oxoadipyl-CoA => Succinyl-CoA. Reaction R00829. No gene is listed for this step.

## Further reactions
* Phenylacetyl-CoA => Phenylacetic acid. Phenylacetyl-CoA + H2O <=> Phenylacetic acid + CoA (R09840, EC 3.1.2.-). Catalysed by acyl-CoA thioesterase: paaI_2 (CIB50_0000804), paaI_1 (CIB50_0000481).
* Phenylpyruvate <=> L-Phenylalanine. L-Phenylalanine + 2-Oxoglutarate <=> Phenylpyruvate + L-Glutamate (R00694, EC 2.6.1.1, 2.6.1.9). Catalysed by aspartate aminotransferase: CIB50_0000107; histidinol-phosphate aminotransferase: pat_2 (CIB50_0001032), hisC (CIB50_0001524), pat_1 (CIB50_0000356).
* 2-Phenylacetamide => Phenylacetic acid. 2-Phenylacetamide + H2O <=> Phenylacetic acid + Ammonia (R02540, EC 3.5.1.4). Catalysed by amidase: amiB2 (CIB50_0001134).
* Phenethylamine <=> Phenylacetaldehyde. Phenethylamine + Oxygen + H2O <=> Phenylacetaldehyde + Ammonia + Hydrogen peroxide (R02613, EC 1.4.3.21). Catalysed by primary-amine oxidase: CIB50_0001073, CIB50_0001074.
